UDP-N-acetyl-alpha-D-glucosamine biosynthesis in Micromonospora polyrhachis

Class: Nucleotide-sugar biosynthesis. Proteins placed by automatic annotation (unreviewed entries).

Sub-pathway: UDP-N-acetyl-alpha-D-glucosamine from N-acetyl-alpha-D-glucosamine 1-phosphate
Step 1 of 1: UDP-N-acetylglucosamine diphosphorylase (EC 2.7.7.23); glucosamine-1-phosphate N-acetyltransferase (EC 2.3.1.157). Genes: glmU (FHR38_003604, A0A7W7SS86)
  N-acetyl-alpha-D-glucosamine 1-phosphate + UTP + H(+) = UDP-N-acetyl-alpha-D-glucosamine + diphosphate [RHEA:13509]
  alpha-D-glucosamine 1-phosphate + acetyl-CoA = N-acetyl-alpha-D-glucosamine 1-phosphate + CoA + H(+) [RHEA:13725]
